sjapgem S.japonica carotenoid curated: nicotine degradation IV
Organism: Saccharina japonica
3 reactions and 28 genes.

reaction | equation | compartment | EC | gene rule | PMID
RXN66-146 | oxygen + (S)-nicotine + a reduced [NADPH-hemoprotein reductase] => 2'-hydroxynicotine + H2O + an oxidized [NADPH-hemoprotein reductase] | cytosol | - | (SJ12861) or (SJ19505) or (SJ18127) | -
RXN66-81: N,N-dimethylaniline monooxygenase | (S)-nicotine + NADPH + oxygen => nicotine-1'-N-oxide + NADP+ + H2O | cytosol | - | (SJ12236) or (SJ13227) or (SJ00867) or (SJ16259) or (SJ01518) | -
RXN66-83: glucuronosyltransferase | UDP-α-D-glucuronate + (S)-nicotine => nicotine-glucuronide + UDP | cytosol | - | (SJ11522) or (SJ07898) or (SJ22623) or (SJ07670) or (SJ01409) or (SJ22094) or (SJ07780) or (SJ07398) or (SJ02722) or (SJ08295) or (SJ14192) or (SJ07900) or (SJ01052) or (SJ08296) or (SJ14184) or (SJ22626) or (SJ21933) or (SJ16943) or (SJ20720) or (SJ08300) | -